A KEGG organism pathway
Organism: Dinoponera quadriceps (Eukaryotes > Animals > Insects > Hymenoptera)
The steps and any description are KEGG's general ones. This genome's genes are matched to them by orthology.

Genes:
106751787: collagen alpha-1(I) chain-like [K19720]
106749133: collagen alpha-1(XI) chain-like isoform X1 [K19721]
106750704: collagen alpha-1(IX) chain-like isoform X1 [K08131]
Tsp (106741866): cartilage oligomeric matrix protein [K04659]
106749441: fibrillin-1-like [K06825]
106748113: fibrillin-2-like isoform X1 [K23342]
106742401: collagen alpha-1(IV) chain-like [K06237]
Col4a1 (106743828): collagen alpha-1(IV) chain [K06237]
106743829: collagen alpha-1(IV) chain [K06237]
106751943: fibrillin-1-like [K17307]
Ndg (106746351): nidogen-2 isoform X1 [K06826]
Sdc (106745115): syndecan-like [K16336]
wb (106743836): laminin subunit alpha-1 isoform X1 [K05637]
106747271: integrin alpha-9-like [K06483]
mew (106749898): integrin alpha-PS1 isoform X1 [K06583]
if (106751625): integrin alpha-PS2 isoform X1 [K06584]
106747743: integrin alpha-9-like [K06585]
mys (106742861): integrin beta-PS isoform X1 [K05719]
106747381: integrin beta-PS-like isoform X1 [K05719]
rhea (106744546): talin-1 isoform X1 [K06271]
Vinc (106746381): vinculin isoform X1 [K05700]
106749622: actin-5C [K05692]
106746472: dystroglycan [K06265]
Scgalpha (106751145): alpha-sarcoglycan isoform X1 [K27061]
Scgbeta (106749421): uncharacterized protein LOC106749421 isoform X1 [K12566]
Scgdelta (106740729): zeta-sarcoglycan [K12563]
106742084: uncharacterized protein LOC106742084 [K22194]
Syn1 (106745071): beta-1-syntrophin isoform X1 [K24064]
106745026: sodium/potassium-transporting ATPase subunit alpha-like [K01539; EC 7.2.2.13]
Atpalpha (106745280): sodium/potassium-transporting ATPase subunit alpha isoform X1 [K01539; EC 7.2.2.13]
106746158: sodium/potassium-transporting ATPase subunit alpha-like [K01539; EC 7.2.2.13]
106751845: sodium/potassium-transporting ATPase subunit beta-1-like isoform X1 [K01540]
106745854: sodium/potassium-transporting ATPase subunit beta-2-like [K01540]
106745865: sodium/potassium-transporting ATPase subunit beta-2-like [K01540]
106745866: sodium/potassium-transporting ATPase subunit beta-2-like [K01540]
alpha-Spec (106747899): spectrin alpha chain isoform X1 [K06114]
kst (106751702): spectrin beta chain, non-erythrocytic 5 isoform X1 [K06115]
beta-Spec (106751600): spectrin beta chain isoform X1 [K06115]
Mlp84B (106751603): muscle LIM protein Mlp84B isoform X1 [K09377]
Mhc (106747433): myosin heavy chain, muscle isoform X1 [K17751]
zip (106741344): myosin heavy chain, non-muscle isoform X1 [K10352]
TpnT (106751856): troponin T, skeletal muscle-like isoform X1 [K12046]
106741922: troponin T-like isoform X1 [K12046]
wupA (106741571): troponin I isoform X1 [K12044]
Tm2 (106750071): tropomyosin-1 [K10373]
Tm1 (106741103): tropomyosin [K10373]
106749583: tropomyosin-2-like [K10374]
106750112: LOW QUALITY PROTEIN: titin-like [K12567; EC 2.7.11.1]
sls (106750116): titin [K12567; EC 2.7.11.1]
106750117: uncharacterized protein LOC106750117 isoform X1 [K12567; EC 2.7.11.1]
Zasp66 (106747137): uncharacterized protein LOC106747137 isoform X1 [K23353]
cpa (106750055): F-actin-capping protein subunit alpha [K10364]
cpb (106749590): F-actin-capping protein subunit beta [K10365]
Zasp52 (106745932): PDZ and LIM domain protein Zasp isoform X1 [K19867]
tmod (106750659): tropomodulin isoform X1 [K10370]
Frl (106742958): formin-like protein CG32138 isoform X1 [K23957]
form3 (106740555): uncharacterized protein LOC106740555 [K23958]
DAAM (106745755): disheveled-associated activator of morphogenesis 1 isoform X1 [K04512]
dia (106747720): protein diaphanous isoform X1 [K05741]
106744808: LOW QUALITY PROTEIN: formin-2-like [K02184]
106752174: enolase-like [K01689; EC 4.2.1.11]
Eno (106749566): enolase isoform X1 [K01689; EC 4.2.1.11]
106751240: ankyrin-2-like isoform X1 [K09255]
106743577: ankyrin-2-like isoform X1 [K09255]
AMPdeam (106743701): AMP deaminase 2 isoform X1 [K01490; EC 3.5.4.6]
Msp300 (106749075): nesprin-1 isoform X1 [K19326]
Tmem43 (106744727): transmembrane protein 43 homolog isoform X1 [K27488]
LBR (106749681): delta(14)-sterol reductase isoform X1 [K19532; EC 1.3.1.70]
106750640: lamin Dm0-like isoform X1 [K07611]

This pathway is Cytoskeleton in muscle cells - Dinoponera quadriceps.
KEGG pathway dqu04820
Class: Cellular Processes > Cell motility
